Organism: Hordeum vulgare subsp. vulgare. Proteins placed by automatic annotation (unreviewed entries).

Other members. Genes: F2D6R9, F2E7T6

Pathway: FAD biosynthesis (cofactor biosynthesis) in Hordeum vulgare subsp. vulgare.
